MapMan bin: Vesicle trafficking > post-Golgi trafficking > coat protein recruiting > ARF-GTPase guanyl-nucleotide exchange
Species: Sorghum bicolor
Database: MapMan bin assignment (PLAZA 5.0)
Identifier: 22.3.2.2
Parent bin: Vesicle trafficking > post-Golgi trafficking > coat protein recruiting
Child terms with annotated genes: Vesicle trafficking > post-Golgi trafficking > coat protein recruiting > ARF-GTPase guanyl-nucleotide exchange > ARF-GEF factor (GBF) (3); Vesicle trafficking > post-Golgi trafficking > coat protein recruiting > ARF-GTPase guanyl-nucleotide exchange > ARF-GEF factor (BIG) (4)

Vesicle trafficking > post-Golgi trafficking > coat protein recruiting > ARF-GTPase guanyl-nucleotide exchange > ARF-GEF factor (GBF) (3):
LOC8057184, LOC8063286, LOC8055663

Vesicle trafficking > post-Golgi trafficking > coat protein recruiting > ARF-GTPase guanyl-nucleotide exchange > ARF-GEF factor (BIG) (4):
LOC8054344 LOC8071622 LOC8083467 LOC8056340
